One subsystem of EMBL GEMs Brevibacillus choshinensis DSM 8552, a genome-scale metabolic model of Brevibacillus choshinensis DSM 8552: 121 reactions and 61 genes.
The model file names no subsystems; reactions are grouped by the subsystem or pathway that their identifiers have in BiGG, VMH, KEGG or MetaCyc, so a group may be only a fragment of its pathway.

- Acetoacetyl-ACP + H+ + NADPH ⇌ (3R)-3-Hydroxyacyl-[acyl-carrier protein] + NADP+ in the cytosol. 3-oxoacyl-[acyl-carrier-protein] reductase (n-C4:0) (EC 1.1.1.100), encoded by WP_055742901.1 or WP_055744358.1 or WP_055744547.1 or WP_055746620.1 or WP_055746856.1 or WP_055747044.1 or WP_055748050.1.
- (3R)-3-Hydroxyacyl-[acyl-carrier protein] → But-2-enoyl-[acyl-carrier protein] + H2O in the cytosol. 3-hydroxyacyl-[acyl-carrier-protein] dehydratase (n-C4:0) (EC 4.2.1.58), no gene assigned.
- But-2-enoyl-[acyl-carrier protein] + H+ + NADH → Butyryl-ACP (n-C4:0ACP) + NAD+ in the cytosol. Enoyl-[acyl-carrier-protein] reductase (NADH) (n-C4:0) (EC 2.3.1.-), encoded by WP_055746658.1.
- Butyryl-ACP (n-C4:0ACP) + H+ + Malonyl-[acyl-carrier protein] → 3-Oxohexanoyl-[acyl-carrier protein] + Acyl carrier protein + CO2 in the cytosol. 3-oxoacyl-[acyl-carrier-protein] synthase (n-C6:0) (EC 2.3.1.86), encoded by WP_055746928.1 or WP_055747844.1.
- 3-Oxohexanoyl-[acyl-carrier protein] + H+ + NADPH ⇌ (R)-3-Hydroxyhexanoyl-[acyl-carrier protein] + NADP+ in the cytosol. 3-oxoacyl-[acyl-carrier-protein] reductase (n-C6:0) (EC 2.3.1.86), encoded by WP_055742901.1 or WP_055744358.1 or WP_055744547.1 or WP_055746620.1 or WP_055746856.1 or WP_055747044.1 or WP_055748050.1.
- (R)-3-Hydroxyhexanoyl-[acyl-carrier protein] → H2O + Trans-Hex-2-enoyl-[acyl-carrier protein] in the cytosol. 3-hydroxyacyl-[acyl-carrier-protein] dehydratase (n-C6:0) (EC 4.2.1.59), no gene assigned.
- H+ + NADH + Trans-Hex-2-enoyl-[acyl-carrier protein] → Hexanoyl-ACP (n-C6:0ACP) + NAD+ in the cytosol. Enoyl-[acyl-carrier-protein] reductase (NADH) (n-C6:0) (EC 2.3.1.-), encoded by WP_055746658.1.
- H+ + Hexanoyl-ACP (n-C6:0ACP) + Malonyl-[acyl-carrier protein] → 3-Oxooctanoyl-[acyl-carrier protein] + Acyl carrier protein + CO2 in the cytosol. 3-oxoacyl-[acyl-carrier-protein] synthase (n-C8:0) (EC 2.3.1.86), encoded by WP_055746928.1 or WP_055747844.1.
- 3-Oxooctanoyl-[acyl-carrier protein] + H+ + NADPH ⇌ (R)-3-Hydroxyoctanoyl-[acyl-carrier protein] + NADP+ in the cytosol. 3-oxoacyl-[acyl-carrier-protein] reductase (n-C8:0) (EC 2.3.1.86), encoded by WP_055742901.1 or WP_055744358.1 or WP_055744547.1 or WP_055746620.1 or WP_055746856.1 or WP_055747044.1 or WP_055748050.1.
- (R)-3-Hydroxyoctanoyl-[acyl-carrier protein] → H2O + Trans-Oct-2-enoyl-[acyl-carrier protein] in the cytosol. 3-hydroxyacyl-[acyl-carrier-protein] dehydratase (n-C8:0) (EC 4.2.1.59), no gene assigned.
- H+ + NADH + Trans-Oct-2-enoyl-[acyl-carrier protein] → NAD+ + Octanoyl-ACP (n-C8:0ACP) in the cytosol. Enoyl-[acyl-carrier-protein] reductase (NADH) (n-C8:0) (EC 2.3.1.-), encoded by WP_055746658.1.
- H+ + Malonyl-[acyl-carrier protein] + Octanoyl-ACP (n-C8:0ACP) → 3-Oxodecanoyl-[acyl-carrier protein] + Acyl carrier protein + CO2 in the cytosol. 3-oxoacyl-[acyl-carrier-protein] synthase (n-C10:0) (EC 2.3.1.86), encoded by WP_055746928.1 or WP_055747844.1.
- 3-Oxodecanoyl-[acyl-carrier protein] + H+ + NADPH ⇌ (R)-3-Hydroxydecanoyl-[acyl-carrier protein] + NADP+ in the cytosol. 3-oxoacyl-[acyl-carrier-protein] reductase (n-C10:0) (EC 2.3.1.86), encoded by WP_055742901.1 or WP_055744358.1 or WP_055744547.1 or WP_055746620.1 or WP_055746856.1 or WP_055747044.1 or WP_055748050.1.
- (R)-3-Hydroxydecanoyl-[acyl-carrier protein] → H2O + Trans-Dec-2-enoyl-[acyl-carrier protein] in the cytosol. 3-hydroxyacyl-[acyl-carrier-protein] dehydratase (n-C10:0) (EC 4.2.1.59), no gene assigned.
- H+ + NADH + Trans-Dec-2-enoyl-[acyl-carrier protein] → Decanoyl-ACP (n-C10:0ACP) + NAD+ in the cytosol. Enoyl-[acyl-carrier-protein] reductase (NADH) (n-C10:0) (EC 2.3.1.-), encoded by WP_055746658.1.
- Decanoyl-ACP (n-C10:0ACP) + H+ + Malonyl-[acyl-carrier protein] → 3-Oxododecanoyl-[acyl-carrier protein] + Acyl carrier protein + CO2 in the cytosol. 3-oxoacyl-[acyl-carrier-protein] synthase (n-C12:0) (EC 2.3.1.86), encoded by WP_055746928.1 or WP_055747844.1.
- 3-Oxododecanoyl-[acyl-carrier protein] + H+ + NADPH ⇌ (R)-3-Hydroxydodecanoyl-[acyl-carrier protein] + NADP+ in the cytosol. 3-oxoacyl-[acyl-carrier-protein] reductase (n-C12:0) (EC 2.3.1.86), encoded by WP_055742901.1 or WP_055744358.1 or WP_055744547.1 or WP_055746620.1 or WP_055746856.1 or WP_055747044.1 or WP_055748050.1.
- (R)-3-Hydroxydodecanoyl-[acyl-carrier protein] → H2O + Trans-Dodec-2-enoyl-[acyl-carrier protein] in the cytosol. 3-hydroxyacyl-[acyl-carrier-protein] dehydratase (n-C12:0) (EC 4.2.1.59), no gene assigned.
- H+ + NADH + Trans-Dodec-2-enoyl-[acyl-carrier protein] → Dodecanoyl-ACP (n-C12:0ACP) + NAD+ in the cytosol. Enoyl-[acyl-carrier-protein] reductase (NADH) (n-C12:0) (EC 2.3.1.-), encoded by WP_055746658.1.
- Dodecanoyl-ACP (n-C12:0ACP) + H+ + Malonyl-[acyl-carrier protein] → 3-Oxotetradecanoyl-[acyl-carrier protein] + Acyl carrier protein + CO2 in the cytosol. 3-oxoacyl-[acyl-carrier-protein] synthase (n-C14:0) (EC 2.3.1.86), encoded by WP_055746928.1 or WP_055747844.1.
- 3-Oxotetradecanoyl-[acyl-carrier protein] + H+ + NADPH ⇌ (R)-3-Hydroxytetradecanoyl-[acyl-carrier protein] + NADP+ in the cytosol. 3-oxoacyl-[acyl-carrier-protein] reductase (n-C14:0) (EC 2.3.1.86), encoded by WP_055742901.1 or WP_055744358.1 or WP_055744547.1 or WP_055746620.1 or WP_055746856.1 or WP_055747044.1 or WP_055748050.1.
- (R)-3-Hydroxytetradecanoyl-[acyl-carrier protein] → H2O + Trans-Tetradec-2-enoyl-[acyl-carrier protein] in the cytosol. 3-hydroxyacyl-[acyl-carrier-protein] dehydratase (n-C14:0) (EC 4.2.1.59), no gene assigned.
- H+ + NADH + Trans-Tetradec-2-enoyl-[acyl-carrier protein] → Myristoyl-ACP (n-C14:0ACP) + NAD+ in the cytosol. Enoyl-[acyl-carrier-protein] reductase (NADH) (n-C14:0) (EC 2.3.1.-), encoded by WP_055746658.1.
- H+ + Malonyl-[acyl-carrier protein] + Myristoyl-ACP (n-C14:0ACP) → 3-Oxohexadecanoyl-[acyl-carrier protein] + Acyl carrier protein + CO2 in the cytosol. 3-oxoacyl-[acyl-carrier-protein] synthase (n-C16:0) (EC 2.3.1.86), encoded by WP_055746928.1 or WP_055747844.1.
- 3-Oxohexadecanoyl-[acyl-carrier protein] + H+ + NADPH ⇌ R-3-hydroxypalmitoyl-[acyl-carrier protein] + NADP+ in the cytosol. 3-oxoacyl-[acyl-carrier-protein] reductase (n-C16:0) (EC 2.3.1.86), encoded by WP_055742901.1 or WP_055744358.1 or WP_055744547.1 or WP_055746620.1 or WP_055746856.1 or WP_055747044.1 or WP_055748050.1.
- R-3-hydroxypalmitoyl-[acyl-carrier protein] → H2O + Trans-Hexadec-2-enoyl-[acyl-carrier protein] in the cytosol. 3-hydroxyacyl-[acyl-carrier-protein] dehydratase (n-C16:0) (EC 4.2.1.59), no gene assigned.
- H+ + NADH + Trans-Hexadec-2-enoyl-[acyl-carrier protein] → NAD+ + Palmitoyl-ACP (n-C16:0ACP) in the cytosol. Enoyl-[acyl-carrier-protein] reductase (NADH) (n-C16:0) (EC 1.3.1.9), encoded by WP_055746658.1.
- H+ + Malonyl-[acyl-carrier protein] + Palmitoyl-ACP (n-C16:0ACP) → 3-Oxooctadecanoyl-[acyl-carrier protein] + Acyl carrier protein + CO2 in the cytosol. 3-oxoacyl-[acyl-carrier-protein] synthase (n-C18:0) (EC 2.3.1.41), encoded by WP_055746928.1 or WP_055747844.1.
- 3-Oxooctadecanoyl-[acyl-carrier protein] + H+ + NADPH ⇌ (R)-3-Hydroxyoctadecanoyl-[acyl-carrier protein] + NADP+ in the cytosol. 3-oxoacyl-[acyl-carrier-protein] reductase (n-C18:0) (EC 1.1.1.100), encoded by WP_055742901.1 or WP_055744358.1 or WP_055744547.1 or WP_055746620.1 or WP_055746856.1 or WP_055747044.1 or WP_055748050.1.
- (R)-3-Hydroxyoctadecanoyl-[acyl-carrier protein] → H2O + Trans-octadec-2-enoyl-[acyl-carrier protein] in the cytosol. 3-hydroxyacyl-[acyl-carrier-protein] dehydratase (n-C18:0) (EC 4.2.1.61), no gene assigned.
- H+ + NADH + Trans-octadec-2-enoyl-[acyl-carrier protein] → NAD+ + Octadecanoyl-ACP (n-C18:0ACP) in the cytosol. Enoyl-[acyl-carrier-protein] reductase (NADH) (n-C18:0) (EC 1.3.1.9), encoded by WP_055746658.1.
- Acyl carrier protein + ATP + Tetradecanoate (n-C14:0) → AMP + Myristoyl-ACP (n-C14:0ACP) + Diphosphate in the cytosol. Acyl-[acyl-carrier-protein] synthetase (n-C14:0) (EC 6.2.1.20), encoded by WP_055745860.1 or WP_055746526.1 or (WP_049738730.1 and WP_055745860.1).
- Acyl carrier protein + ATP + Tetradecenoate (n-C14:1) → AMP + Diphosphate + Cis-tetradec-7-enoyl-[acyl-carrier protein] (n-C14:1) in the cytosol. Acyl-[acyl-carrier-protein] synthetase  (n-C14:1) (EC 6.2.1.20), encoded by WP_055745860.1 or WP_055746526.1 or (WP_049738730.1 and WP_055745860.1).
- H+ + Malonyl-[acyl-carrier protein] + Cis-tetradec-7-enoyl-[acyl-carrier protein] (n-C14:1) → 3-oxo-cis-palm-9-eoyl-[acyl-carrier protein] + Acyl carrier protein + CO2 in the cytosol. 3-oxoacyl-[acyl-carrier-protein] synthase (n-C16:1) (EC 2.3.1.41), encoded by WP_055746928.1 or WP_055747844.1.
- 3-oxo-cis-palm-9-eoyl-[acyl-carrier protein] + H+ + NADPH → (R)-3-hydroxy-cis-palm-9-eoyl-[acyl-carrier protein] + NADP+ in the cytosol. 3-oxoacyl-[acyl-carrier-protein] reductase (n-C16:1) (EC 1.1.1.100), encoded by WP_055742901.1 or WP_055744358.1 or WP_055744547.1 or WP_055746620.1 or WP_055746856.1 or WP_055747044.1 or WP_055748050.1.
- (R)-3-hydroxy-cis-palm-9-eoyl-[acyl-carrier protein] → H2O + Trans-3-cis-9-palmitoleoyl-[acyl-carrier protein] in the cytosol. 3-hydroxyacyl-[acyl-carrier-protein] dehydratase (n-C16:1) (EC 4.2.1.61), no gene assigned.
- H+ + NADH + Trans-3-cis-9-palmitoleoyl-[acyl-carrier protein] → Cis-hexadec-9-enoyl-[acyl-carrier protein] (n-C16:1) + NAD+ in the cytosol. Enoyl-[acyl-carrier-protein] reductase (NADH) (n-C16:1) (EC 1.3.1.9), encoded by WP_055746658.1.
- H+ + Cis-hexadec-9-enoyl-[acyl-carrier protein] (n-C16:1) + Malonyl-[acyl-carrier protein] → 3-oxo-cis-vacc-11-enoyl-[acyl-carrier protein] + Acyl carrier protein + CO2 in the cytosol. 3-oxoacyl-[acyl-carrier-protein] synthase (n-C18:1) (EC 2.3.1.179), encoded by WP_055746928.1 or WP_055747844.1.
- 3-oxo-cis-vacc-11-enoyl-[acyl-carrier protein] + H+ + NADPH → (R)-3-hydroxy-cis-vacc-11-enoyl-[acyl-carrier protein] + NADP+ in the cytosol. 3-oxoacyl-[acyl-carrier-protein] reductase (n-C18:1) (EC 1.1.1.100), encoded by WP_055742901.1 or WP_055744358.1 or WP_055744547.1 or WP_055746620.1 or WP_055746856.1 or WP_055747044.1 or WP_055748050.1.
- (R)-3-hydroxy-cis-vacc-11-enoyl-[acyl-carrier protein] → H2O + Trans-3-cis-11-vacceoyl-[acyl-carrier protein] in the cytosol. 3-hydroxyacyl-[acyl-carrier-protein] dehydratase (n-C18:1) (EC 4.2.1.61), no gene assigned.
- H+ + NADH + Trans-3-cis-11-vacceoyl-[acyl-carrier protein] → NAD+ + Cis-octadec-11-enoyl-[acyl-carrier protein] (n-C18:1) in the cytosol. Enoyl-[acyl-carrier-protein] reductase (NADH) (n-C18:1) (EC 1.3.1.9), encoded by WP_055746658.1.
- Acyl carrier protein + ATP + Hexadecanoate (n-C16:0) → AMP + Palmitoyl-ACP (n-C16:0ACP) + Diphosphate in the cytosol. Acyl-[acyl-carrier-protein] synthetase  (n-C16:0) (EC 6.2.1.20), encoded by WP_055745860.1 or WP_055746526.1 or (WP_049738730.1 and WP_055745860.1).
- Acyl carrier protein + ATP + Hexadecenoate (n-C16:1) → AMP + Cis-hexadec-9-enoyl-[acyl-carrier protein] (n-C16:1) + Diphosphate in the cytosol. Acyl-[acyl-carrier-protein] synthetase  (n-C16:1), encoded by WP_055745860.1 or WP_055746526.1 or (WP_049738730.1 and WP_055745860.1).
- Acyl carrier protein + ATP + Octadecenoate (n-C18:1) → AMP + Cis-octadec-11-enoyl-[acyl-carrier protein] (n-C18:1) + Diphosphate in the cytosol. Acyl-[acyl-carrier-protein] synthetase  (n-C18:1), encoded by WP_055745860.1 or WP_055746526.1 or (WP_049738730.1 and WP_055745860.1).
- Acyl carrier protein + ATP + Octadecanoate (n-C18:0) → AMP + Octadecanoyl-ACP (n-C18:0ACP) + Diphosphate in the cytosol. Acyl-[acyl-carrier-protein] synthetase  (n-C18:0) (EC 6.2.1.20), encoded by WP_055746526.1 or (WP_049738730.1 and WP_055745860.1).
- Acyl carrier protein + ATP + Dodecanoate (n-C12:0) → AMP + Dodecanoyl-ACP (n-C12:0ACP) + Diphosphate in the cytosol. Acyl-[acyl-carrier-protein] synthetase  (n-C12:0) (EC 6.2.1.), encoded by WP_055746526.1 or (WP_049738730.1 and WP_055745860.1).
- Acyl carrier protein + ATP + Decanoate (n-C10:0) → AMP + Decanoyl-ACP (n-C10:0ACP) + Diphosphate in the cytosol. Acyl-[acyl-carrier-protein] synthetase  (n-C10:0) (EC 6.2.1.20), encoded by WP_055746526.1 or (WP_049738730.1 and WP_055745860.1).
- Decanoyl-ACP (n-C10:0ACP) + H2O → Acyl carrier protein + Decanoate (n-C10:0) + H+ in the cytosol. Fatty-acyl-ACP hydrolase (EC 3.1.2.21), no gene assigned.
- Acyl carrier protein + ATP + Octanoate (n-C8:0) → AMP + Octanoyl-ACP (n-C8:0ACP) + Diphosphate in the cytosol. Acyl-[acyl-carrier-protein] synthetase  (n-C8:0) (EC 6.2.1.), encoded by WP_055746526.1 or (WP_049738730.1 and WP_055745860.1).
- H2O + Cis-tetradec-7-enoyl-[acyl-carrier protein] (n-C14:1) → Acyl carrier protein + H+ + Tetradecenoate (n-C14:1) in the cytosol. Fatty-acyl-ACP hydrolase (EC 3.1.2.14), no gene assigned.
- Trans-Dec-2-enoyl-[acyl-carrier protein] ⇌ Cis-dec-3-enoyl-[acyl-carrier protein] (n-C10:1) in the cytosol. Trans-2-decenoyl-ACP isomerase, no gene assigned.
- Cis-dec-3-enoyl-[acyl-carrier protein] (n-C10:1) + H+ + Malonyl-[acyl-carrier protein] → 3-oxo-cis-dodec-5-enoyl-[acyl-carrier protein] + Acyl carrier protein + CO2 in the cytosol. 3-oxoacyl-[acyl-carrier-protein] synthase (n-C12:1) (EC 2.3.1.41), encoded by WP_055746928.1 or WP_055747844.1.
- 3-oxo-cis-dodec-5-enoyl-[acyl-carrier protein] + H+ + NADPH → (R)-3-hydroxy-cis-dodec-5-enoyl-[acyl-carrier protein] + NADP+ in the cytosol. 3-oxoacyl-[acyl-carrier-protein] reductase (n-C12:1) (EC 1.1.1.100), encoded by WP_055742901.1 or WP_055744358.1 or WP_055744547.1 or WP_055746620.1 or WP_055746856.1 or WP_055747044.1 or WP_055748050.1.
- (R)-3-hydroxy-cis-dodec-5-enoyl-[acyl-carrier protein] → H2O + Trans-3-cis-5-dodecenoyl-[acyl-carrier protein] in the cytosol. 3-hydroxyacyl-[acyl-carrier-protein] dehydratase (n-C12:1) (EC 4.2.1.61), no gene assigned.
- H+ + NADH + Trans-3-cis-5-dodecenoyl-[acyl-carrier protein] → Cis-dodec-5-enoyl-[acyl-carrier protein] (n-C12:1) + NAD+ in the cytosol. Enoyl-[acyl-carrier-protein] reductase (NADH) (n-C12:1) (EC 1.3.1.9), encoded by WP_055746658.1.
- Cis-dodec-5-enoyl-[acyl-carrier protein] (n-C12:1) + H+ + Malonyl-[acyl-carrier protein] → 3-oxo-cis-myristol-7-eoyl-[acyl-carrier protein] + Acyl carrier protein + CO2 in the cytosol. 3-oxoacyl-[acyl-carrier-protein] synthase (n-C14:1) (EC 2.3.1.41), encoded by WP_055746928.1 or WP_055747844.1.
- 3-oxo-cis-myristol-7-eoyl-[acyl-carrier protein] + H+ + NADPH → (R)-3-hydroxy-cis-myristol-7-eoyl-[acyl-carrier protein] + NADP+ in the cytosol. 3-oxoacyl-[acyl-carrier-protein] reductase (n-C14:1) (EC 1.1.1.100), encoded by WP_055742901.1 or WP_055744358.1 or WP_055744547.1 or WP_055746620.1 or WP_055746856.1 or WP_055747044.1 or WP_055748050.1.
- (R)-3-hydroxy-cis-myristol-7-eoyl-[acyl-carrier protein] → H2O + Trans-3-cis-7-myristoleoyl-[acyl-carrier protein] in the cytosol. 3-hydroxyacyl-[acyl-carrier-protein] dehydratase (n-C14:1) (EC 4.2.1.61), no gene assigned.
- H+ + NADH + Trans-3-cis-7-myristoleoyl-[acyl-carrier protein] → NAD+ + Cis-tetradec-7-enoyl-[acyl-carrier protein] (n-C14:1) in the cytosol. Enoyl-[acyl-carrier-protein] reductase (NADH) (n-C14:1) (EC 1.3.1.9), encoded by WP_055746658.1.
- 2 D-Alanine + ATP ⇌ ADP + D-Alanyl-D-alanine + H+ + Phosphate in the cytosol. D-alanine-D-alanine ligase (reversible) (EC 6.3.2.4), encoded by WP_055743258.1.
- D-Alanyl-D-alanine + ATP + UDP-N-acetylmuramoyl-L-alanyl-D-gamma-glutamyl-meso-2,6-diaminopimelate → ADP + H+ + Phosphate + UDP-N-acetylmuramoyl-L-alanyl-D-glutamyl-meso-2,6-diaminopimeloyl-D-alanyl-D-alanine in the cytosol. UDP-N-acetylmuramoyl-L-alanyl-D-glutamyl-meso-2,6-diaminopimeloyl-D-alanyl-D-alanine synthetase (EC 6.3.2.10), encoded by WP_055743260.1 or WP_083496778.1.
- Undecaprenyl phosphate + UDP-N-acetylmuramoyl-L-alanyl-D-glutamyl-meso-2,6-diaminopimeloyl-D-alanyl-D-alanine → Undecaprenyl-diphospho-N-acetylmuramoyl-L-alanyl-D-glutamyl-meso-2,6-diaminopimeloyl-D-alanyl-D-alanine + UMP in the cytosol. Phospho-N-acetylmuramoyl-pentapeptide-transferase (meso-2,6-diaminopimelate) (EC 2.7.8.13), encoded by WP_055746710.1.
- UDP-N-acetyl-D-glucosamine + Undecaprenyl-diphospho-N-acetylmuramoyl-L-alanyl-D-glutamyl-meso-2,6-diaminopimeloyl-D-alanyl-D-alanine → H+ + Undecaprenyl-diphospho-N-acetylmuramoyl-(N-acetylglucosamine)-L-ala-D-glu-meso-2,6-diaminopimeloyl-D-ala-D-ala + UDP in the cytosol. UDP-N-acetylglucosamine-N-acetylmuramyl-(pentapeptide)pyrophosphoryl-undecaprenol N-acetylglucosamine transferase (EC 2.4.1.227), encoded by WP_055743444.1 or WP_055746176.1 or WP_055746713.1.
- Undecaprenyl-diphospho-N-acetylmuramoyl-(N-acetylglucosamine)-L-ala-D-glu-meso-2,6-diaminopimeloyl-D-ala-D-ala [cytosol] ⇌ Undecaprenyl-diphospho-N-acetylmuramoyl-(N-acetylglucosamine)-L-ala-D-glu-meso-2,6-diaminopimeloyl-D-ala-D-ala [extracellular space]. PBP substrate translocator, encoded by WP_055746717.1.
- Two linked disacharide pentapeptide murein units (uncrosslinked, middle of chain) + Undecaprenyl-diphospho-N-acetylmuramoyl-(N-acetylglucosamine)-L-ala-D-glu-meso-2,6-diaminopimeloyl-D-ala-D-ala → H+ + Three linked disacharide pentapeptide murein units (uncrosslinked, middle of chain) + Undecaprenyl diphosphate in the extracellular space. Murein polymerizing transglycosylase 2 (three linked units), encoded by WP_055744687.1.
- Three linked disacharide pentapeptide murein units (uncrosslinked, middle of chain) → 2 D-Alanine + Three disacharide linked murein units (pentapeptide crosslinked tetrapeptide (A2pm->D-ala) tetrapeptide corsslinked tetrapeptide (A2pm->D-ala)) (middle of chain) in the extracellular space. Murein crosslinking transpeptidase 1A:(A2pm->D-ala) (periplasm), encoded by WP_055744687.1.
- H2O + Three disacharide linked murein units (pentapeptide crosslinked tetrapeptide (A2pm->D-ala) tetrapeptide corsslinked tetrapeptide (A2pm->D-ala)) (middle of chain) → D-Alanine + Three disacharide linked murein units (tetrapeptide crosslinked tetrapeptide (A2pm->D-ala) & tetrapeptide corsslinked tetrapeptide (A2pm->D-ala)) (middle of chain) in the extracellular space. Murein D,D-carboxypeptidase (murein5px4px4p) (periplasm) (EC 3.4.16.4), encoded by WP_055743525.1.
- H2O + Undecaprenyl diphosphate → H+ + Phosphate + Undecaprenyl phosphate in the extracellular space. Undecaprenyl-diphosphatase (periplasm), encoded by WP_083497069.1.
- 2 Undecaprenyl-diphospho-N-acetylmuramoyl-(N-acetylglucosamine)-L-ala-D-glu-meso-2,6-diaminopimeloyl-D-ala-D-ala → 2 H+ + Two linked disacharide pentapeptide murein units (uncrosslinked, middle of chain) + 2 Undecaprenyl diphosphate in the extracellular space. Murein polymerizing transglycosylase, encoded by WP_055744687.1.
- Two linked disacharide pentapeptide murein units (uncrosslinked, middle of chain) → D-Alanine + Two disacharide linked murein units, pentapeptide crosslinked tetrapeptide (A2pm->D-ala) (middle of chain) in the extracellular space. Murein crosslinking transpeptidase 1A:(A2pm->D-ala) (periplasm), encoded by WP_055744687.1.
- H2O + Two disacharide linked murein units, pentapeptide crosslinked tetrapeptide (A2pm->D-ala) (middle of chain) → D-Alanine + Two disacharide linked murein units, tetrapeptide corsslinked tetrapeptide (A2pm->D-ala) (middle of chain) in the extracellular space. Murein D,D-carboxypeptidase (murein5px4p) (periplasm) (EC 3.4.16.4), encoded by WP_055743525.1.
- Two linked disacharide pentapeptide murein units (uncrosslinked, middle of chain) → D-Alanyl-D-alanine + Two disacharide linked murein units, pentapeptide corsslinked tripeptide (A2pm->A2pm) (middle of chain) in the extracellular space. Murein crosslinking transpeptidase 1B:(A2pm->A2pm) (periplasm), encoded by WP_055744687.1.
- H2O + Two linked disacharide pentapeptide murein units (uncrosslinked, middle of chain) → D-Alanine + Two linked disacharide pentapeptide and tetrapeptide murein units (uncrosslinked, middle of chain) in the extracellular space. Murein D,D-carboxypeptidase (murein5p5p) (periplasm) (EC 3.4.16.4), encoded by WP_055743525.1.
- H2O + Two linked disacharide pentapeptide and tetrapeptide murein units (uncrosslinked, middle of chain) → D-Alanine + Two linked disacharide tetrapeptide murein units (uncrosslinked, middle of chain) in the extracellular space. Murein D,D-carboxypeptidase (murein5p4p) (periplasm) (EC 3.4.16.4), encoded by WP_055743525.1.
- Ethanolamine → Acetaldehyde + Ammonium in the cytosol. Ethanolamine ammonia-lyase (EC 4.3.1.7), encoded by WP_055745810.1 and WP_055745811.1.
- ATP [cytosol] + CoA [cytosol] + Decanoate (n-C10:0) [periplasm] + H+ [periplasm] → AMP [cytosol] + Decanoyl-CoA (n-C10:0CoA) [cytosol] + H+ [cytosol] + Diphosphate [cytosol]. Fatty-acid-CoA ligase (decanoate transport via vectoral Co-A coupling), encoded by WP_055743653.1 or WP_055744070.1 or WP_055746755.1 or WP_083496797.1.
- ATP [cytosol] + CoA [cytosol] + Dodecanoate (n-C12:0) [periplasm] + H+ [periplasm] → AMP [cytosol] + Dodecanoyl-CoA (n-C12:0CoA) [cytosol] + H+ [cytosol] + Diphosphate [cytosol]. Fatty-acid-CoA ligase (dodecanoate transport via vectoral Co-A coupling), encoded by WP_055743653.1 or WP_055744070.1 or WP_055746755.1 or WP_083496797.1.
- Dodecanoyl-CoA (n-C12:0CoA) + H2O → CoA + Dodecanoate (n-C12:0) + H+ in the cytosol. Fatty-acid-CoA thioesterase (dodecanoate) (EC 3.1.2.2), no gene assigned.
- ATP [cytosol] + CoA [cytosol] + H+ [periplasm] + Tetradecanoate (n-C14:0) [periplasm] → AMP [cytosol] + H+ [cytosol] + Diphosphate [cytosol] + Tetradecanoyl-CoA (n-C14:0CoA) [cytosol]. Fatty-acid-CoA ligase (tetradecanoate transport via vectoral Co-A coupling), encoded by WP_055743653.1 or WP_055744070.1 or WP_055746755.1 or WP_083496797.1.
- H2O + Tetradecanoyl-CoA (n-C14:0CoA) → CoA + H+ + Tetradecanoate (n-C14:0) in the cytosol. Fatty-acid-CoA thioesterase (tetradecanoate) (EC 3.1.2.2), encoded by WP_055743332.1.
- ATP [cytosol] + CoA [cytosol] + H+ [periplasm] + Tetradecenoate (n-C14:1) [periplasm] → AMP [cytosol] + H+ [cytosol] + Diphosphate [cytosol] + Tetradecenoyl-CoA (n-C14:1CoA) [cytosol]. Fatty-acid-CoA ligase (tetradecenoate transport via vectoral Co-A coupling), encoded by WP_055743653.1 or WP_055744070.1 or WP_055746755.1 or WP_083496797.1.
- H2O + Tetradecenoyl-CoA (n-C14:1CoA) → CoA + H+ + Tetradecenoate (n-C14:1) in the cytosol. Fatty-acid-CoA thioesterase (tetradecenoate), no gene assigned.
- ATP [cytosol] + CoA [cytosol] + H+ [periplasm] + Hexadecanoate (n-C16:0) [periplasm] → AMP [cytosol] + H+ [cytosol] + Palmitoyl-CoA (n-C16:0CoA) [cytosol] + Diphosphate [cytosol]. Fatty-acid-CoA ligase (hexadecanoate transport via vectoral Co-A coupling), encoded by WP_055743653.1 or WP_055744070.1 or WP_055746755.1 or WP_083496797.1.
- H2O + Palmitoyl-CoA (n-C16:0CoA) → CoA + H+ + Hexadecanoate (n-C16:0) in the cytosol. Fatty-acid-CoA thioesterase (hexadecanoate) (EC 3.1.2.22), encoded by WP_055743332.1.
- ATP [cytosol] + CoA [cytosol] + H+ [periplasm] + Hexadecenoate (n-C16:1) [periplasm] → AMP [cytosol] + H+ [cytosol] + Hexadecenoyl-CoA (n-C16:1CoA) [cytosol] + Diphosphate [cytosol]. Fatty-acid-CoA ligase (hexadecenoate transport via vectoral Co-A coupling), encoded by WP_055743653.1 or WP_055744070.1 or WP_055746755.1 or WP_083496797.1.
- H2O + Hexadecenoyl-CoA (n-C16:1CoA) → CoA + H+ + Hexadecenoate (n-C16:1) in the cytosol. Fatty-acid-CoA thioesterase (hexadecenoate), encoded by WP_055743332.1.
- ATP [cytosol] + CoA [cytosol] + H+ [periplasm] + Octadecanoate (n-C18:0) [periplasm] → AMP [cytosol] + H+ [cytosol] + Diphosphate [cytosol] + Stearoyl-CoA (n-C18:0CoA) [cytosol]. Fatty-acid-CoA ligase (octadecanoate transport via vectoral Co-A coupling), encoded by WP_055743653.1 or WP_055744070.1 or WP_055746755.1 or WP_083496797.1.
- ATP [cytosol] + CoA [cytosol] + H+ [periplasm] + Octadecenoate (n-C18:1) [periplasm] → AMP [cytosol] + H+ [cytosol] + Octadecenoyl-CoA (n-C18:1CoA) [cytosol] + Diphosphate [cytosol]. Fatty-acid-CoA ligase (octadecenoate transport via vectoral Co-A coupling), encoded by WP_055743653.1 or WP_055744070.1 or WP_055746755.1 or WP_083496797.1.
- ATP [cytosol] + CoA [cytosol] + H+ [periplasm] + Hexanoate (n-C6:0) [periplasm] → AMP [cytosol] + H+ [cytosol] + Hexanoyl-CoA (n-C6:0CoA) [cytosol] + Diphosphate [cytosol]. Fatty-acid-CoA ligase (hexanoate transport via vectoral Co-A coupling), encoded by WP_055743653.1 or WP_055744070.1 or WP_055746755.1 or WP_083496797.1.
- ATP [cytosol] + CoA [cytosol] + H+ [periplasm] + Octanoate (n-C8:0) [periplasm] → AMP [cytosol] + H+ [cytosol] + Octanoyl-CoA (n-C8:0CoA) [cytosol] + Diphosphate [cytosol]. Fatty-acid-CoA ligase (octanoate transport via vectoral Co-A coupling), encoded by WP_055743653.1 or WP_055744070.1 or WP_055746755.1 or WP_083496797.1.
- H2O + Octanoyl-CoA (n-C8:0CoA) → CoA + H+ + Octanoate (n-C8:0) in the cytosol. Fatty-acid-CoA thioesterase (octanoate), no gene assigned.
- Acetyl-CoA + D-Glucosamine 1-phosphate → N-Acetyl-D-glucosamine 1-phosphate + CoA + H+ in the cytosol. Glucosamine-1-phosphate N-acetyltransferase (EC 2.3.1.157), encoded by WP_055745608.1 or WP_055746094.1 or WP_083496744.1.
- N-Acetyl-D-glucosamine 1-phosphate + H+ + UTP → Diphosphate + UDP-N-acetyl-D-glucosamine in the cytosol. UDP-N-acetylglucosamine diphosphorylase (EC 2.7.7.23), encoded by WP_055745608.1 or WP_055746094.1 or WP_083496744.1.
- Phosphoenolpyruvate + UDP-N-acetyl-D-glucosamine → Phosphate + UDP-N-acetyl-3-O-(1-carboxyvinyl)-D-glucosamine in the cytosol. UDP-N-acetylglucosamine 1-carboxyvinyltransferase (EC 2.5.1.7), encoded by WP_055745667.1 or WP_055745717.1 or WP_055746715.1.
- H+ + NADPH + UDP-N-acetyl-3-O-(1-carboxyvinyl)-D-glucosamine → NADP+ + UDP-N-acetylmuramate in the cytosol. UDP-N-acetylenolpyruvoylglucosamine reductase (EC 1.3.1.98), encoded by WP_055746714.1.
- L-Alanine + ATP + UDP-N-acetylmuramate → ADP + H+ + Phosphate + UDP-N-acetylmuramoyl-L-alanine in the cytosol. UDP-N-acetylmuramoyl-L-alanine synthetase (EC 6.3.2.8), encoded by WP_055743094.1.
- ATP + D-Glutamate + UDP-N-acetylmuramoyl-L-alanine → ADP + H+ + Phosphate + UDP-N-acetylmuramoyl-L-alanyl-D-glutamate in the cytosol. UDP-N-acetylmuramoyl-L-alanyl-D-glutamate synthetase (EC 6.3.2.9), encoded by WP_055746711.1.
- Meso-2,6-Diaminoheptanedioate + ATP + UDP-N-acetylmuramoyl-L-alanyl-D-glutamate → ADP + H+ + Phosphate + UDP-N-acetylmuramoyl-L-alanyl-D-gamma-glutamyl-meso-2,6-diaminopimelate in the cytosol. UDP-N-acetylmuramoyl-L-alanyl-D-glutamyl-meso-2,6-diaminopimelate synthetase (EC 6.3.2.13), encoded by WP_055746709.1.
- CTP + D-Glucose 1-phosphate + H+ ⇌ Diphosphate + CDP-glucose in the cytosol. Alpha-D-glucose cytidylyltransferase (EC 2.7.7.33), encoded by WP_055743015.1.
- CDP-glucose → H2O + CDP-4-dehydro-6-deoxy-D-glucose in the cytosol. CDP glucose 4 6 dehydratase (EC 4.2.1.45), no gene assigned.
- H+ + NADH + CDP-4-dehydro-6-deoxy-D-glucose → H2O + NAD+ + CDP-4-dehydro-3-6-dideoxy-D-glucose in the cytosol. CDP 4 dehydro 6 deoxyglucose reductase, no gene assigned.
- H+ + NADH + CDP-4-dehydro-3-6-dideoxy-D-glucose → NAD+ + CDP-abequose in the cytosol. CDP abequose synthase, no gene assigned.
- CDP-abequose + Undecaprenyl diphosphate galactose-rhamnose-mannose → CDP + H+ + Undecaprenyl diphosphate galactose-rhamnose-mannose-abequose in the cytosol. Abequosyl transferase, no gene assigned.
- Acetyl-CoA + Undecaprenyl diphosphate galactose-rhamnose-mannose-abequose → CoA + Undecaprenyl diphosphate galactose-rhamnose-mannose-abequose-acetyl in the cytosol. O-antigen Acetyl-Transferase, no gene assigned.
- DTTP + D-Glucose 1-phosphate + H+ → DTDPglucose + Diphosphate in the cytosol. Glucose-1-phosphate thymidylyltransferase (EC 2.7.7.24), encoded by WP_055743015.1.
- DTDPglucose → DTDP-4-dehydro-6-deoxy-D-glucose + H2O in the cytosol. DTDPglucose 4,6-dehydratase (EC 4.2.1.46), encoded by WP_055743014.1 or WP_055743023.1 or WP_055743029.1 or WP_055745617.1.
- DTDP-4-dehydro-6-deoxy-D-glucose → DTDP-4-dehydro-6-deoxy-L-mannose in the cytosol. DTDP-4-dehydrorhamnose 3,5-epimerase (EC 5.1.3.13), encoded by WP_055743033.1 or WP_083496765.1.
- DTDP-4-dehydro-6-deoxy-L-mannose + H+ + NADPH → DTDP-L-rhamnose + NADP+ in the cytosol. DTDP-4-dehydrorhamnose reductase (EC 1.1.1.133), encoded by WP_055744826.1.
- DTDP-L-rhamnose + Undecaprenyl diphosphate galactose → DTDP + H+ + Undecaprenyl diphosphate galactose-rhamnose in the cytosol. Rhamnosyl transferase, no gene assigned.
- GDP-D-mannose + Undecaprenyl diphosphate galactose-rhamnose → GDP + H+ + Undecaprenyl diphosphate galactose-rhamnose-mannose in the cytosol. Mannosyl transferase, no gene assigned.
- D-Glucose 1-phosphate + H+ + UTP → Diphosphate + UDPglucose in the cytosol. UTP-glucose-1-phosphate uridylyltransferase (irreversible) (EC 2.7.7.9), encoded by WP_055743642.1 or WP_055744650.1.
- H2O + 2 NAD+ + UDPglucose → 3 H+ + 2 NADH + UDP-D-glucuronate in the cytosol. UDPglucose 6-dehydrogenase (EC 1.1.1.22), encoded by WP_055742610.1 or WP_055744646.1.
- D-Fructose 6-phosphate + L-Glutamine → D-Glucosamine 6-phosphate + L-Glutamate in the cytosol. Glutamine-fructose-6-phosphate transaminase (EC 2.6.1.16), encoded by WP_055748176.1.
- D-Glucosamine 1-phosphate ⇌ D-Glucosamine 6-phosphate in the cytosol. Phosphoglucosamine mutase (EC 5.4.2.10), encoded by WP_055748177.1.
- D-Glutamate ⇌ L-Glutamate in the cytosol. Glutamate racemase (EC 5.1.1.3), encoded by WP_055743059.1.
- H2O + Two linked disacharide pentapeptide and tripeptide murein units (uncrosslinked, middle of chain) → D-Alanine + Two linked disacharide tetrapeptide and tripeptide murein units (uncrosslinked, middle of chain) in the extracellular space. Murein D,D-carboxypeptidase (murein5p3p) (periplasm) (EC 3.4.16.4), encoded by WP_055743525.1.
- H2O + 1D-myo-Inositol 1-phosphate → Myo-Inositol + Phosphate in the cytosol. Myo-inositol 1-phosphatase (EC 3.1.3.25), encoded by WP_055744714.1 or WP_055746537.1.
- H2O + Undecaprenyl diphosphate → H+ + Phosphate + Undecaprenyl phosphate in the cytosol. Undecaprenyl-diphosphatase, encoded by WP_055747576.1 or WP_055748153.1 or WP_083497069.1.
- 2 H+ + Undecaprenyl phosphate + UDPgalactose → UMP + Undecaprenyl diphosphate galactose in the cytosol. Undecaprenol-phosphate galactosephosphotransferase, no gene assigned.
- GDP-D-mannose + H2O → GMP + 2 H+ + D-Mannose 1-phosphate in the cytosol. GDP-mannose phyrophosphatase (EC 3.6.1.21), no gene assigned.
- GDP + H+ + D-Mannose 1-phosphate → GDP-D-mannose + Phosphate in the cytosol. Mannose-1-phosphate guanylyltransferase (GDP) (EC 2.7.7.22), encoded by WP_055743011.1.

Subsystem: Cell Envelope Biosynthesis